XMP biosynthesis via de novo pathway in Alkalibacterium olivapovliticus

Class: Purine metabolism. Proteins placed by automatic annotation (unreviewed entries).

Sub-pathway: XMP from IMP
Step 1 of 1: IMP dehydrogenase (EC 1.1.1.205). Genes: guaB (CLV38_10636, A0A2T0W8U6)
  IMP + NAD(+) + H2O = XMP + NADH + H(+) [RHEA:11708]
